very long chain fatty acid biosynthesis II

Organism: Zea mays CML247
Source: MaizeGDB_E2P2_CML247 E2P2 pathway table (computationally predicted pathway/genome database)

Identifier: PWY-7036
Synonyms: cerotate biosynthesis; hexacosanoate biosynthesis
Pathway class: Fatty Acid Biosynthesis
Linked pathways: stearoyl-CoA -> stearate biosynthesis; cerotoyl-CoA -> sphingolipid biosynthesis (yeast)
Evidence in the reference record: computational

Summary (from the reference record of this pathway):
General Background Fatty acids are carboxylic acids with a long unbranched aliphatic tail. Even though fatty acids derived from natural fats and oils are usually at least 8 carbon atoms long, carboxylic acids as short as n-butanoate (4 carbon atoms) are considered to be fatty acids. Fatty acids are often classified into four groups by their lengths: Short-chain fatty acids (SCFA) are fatty acids with aliphatic tails of fewer than six carbons. Medium-chain fatty acids (MCFA) are fatty acids with aliphatic tails of 6-12 carbons. Long-chain fatty acids (LCFA) are fatty acids with aliphatic tails of 13-21 carbons. Very-long-chain fatty acids (VLCFA) are fatty acids with aliphatic tails of 22 carbons or longer. Very-long-chain fatty acids are components of eukaryotic cells and are involved in many different physiological functions in different organisms. They are abundant in some tissues, for example as constituents of myelin in the brain or of storage triacylglycerols in plant seeds, and are components of plant cuticular waxes [PMID 14581464] (see cuticular wax biosynthesis), of sphingolipids [PMID 16730802], and of the lipid barrier of the skin. They are also involved in the pathways for protein trafficking and for the synthesis of the glycosylphostphatidylinositol (GPI) lipid anchor [PMID 16980694]. About This Pathway VLCFAs are synthesized in eukaryotes in the endoplasmic reticulum (ER) by a membrane-bound enzyme complex known as the elongase [PMID 10907783]. This complex catalyzes the sequential additions of C2 moieties from malonyl-CoA to preformed C18 acyl groups derived from the de novo fatty acid biosynthesis pathway. Each elongation cycle is composed of 4 reactions: condensation of a long-chain acyl-CoA and malonyl-CoA to form a 3-oxoacyl-CoA, reduction to a 3-hydroxyacyl-CoA, dehydration to a trans-2-enoyl-CoA, and a final reduction to yield a chain-elongated fatty acyl-CoA [PMID 16950653, 16564093]. While the reactions catalyzed by the elongase are similar to those of de novo fatty acid biosynthesis (see palmitate biosynthesis I (animals) and palmitate biosynthesis II (bacteria and plants)), there are several differences between the elongase complex and the fatty acid synthase (FAS) complex. In animals and yeast all of the functions of FAS are present in either one (mammals) or two (yeast) large multidomain subunits (see human fatty acid synthase and yeast fatty acid synthase). The elongase, on the other hand, is composed of four enzymes that catalyze independent reactions, similarly to the bacterial/plants FAS systems. In addition, the elongase always utilizes malonyl-CoA as the C2 donor unit, while FAS uses either malonyl-CoA (in yeast and animals) or amlonyl-[acp] in bacteria and plants. The elongase accepts long-chain fatty acids [usually palmitate(C16) or stearate (C18)] made by the cytosolic fatty acid synthase complex, and produces arachidate (C20), behenate (C22), lignocerate (C24), cerotate (26) or even longer acids. The four enzymes that form the elongase complex are very-long-chain 3-oxoacyl-CoA synthase or condensing enzyme [PMID 11341960], very-long-chain 3-oxoacyl-CoA reductase, very-long-chain 3-hydroxyacyl-CoA dehydratase and very-long-chain enoyl-CoA reductase. While only one enzyme catalyzes each of the last three reactions of the cycle (respectively), the first step (the condensation of the 2 carbons from malonyl-CoA to the nascent acyl-CoA) is catalyzed by several different enzymes, each of which has a different preference for its substrates (for example, in yeast both the ELO2 and ELO3 genes encode condensing enzymes that participate in the elongase complex). These enzymes, which are also the rate-limiting step in the cycle, thus determine the length of the final acyl-CoA produced by the complex they participate in [PMID 11113186].

Reaction steps:
1. stearoyl-CoA + malonyl-CoA + H+ => 3-oxoicosanoyl-CoA + CO2 + coenzyme A (EC 2.3.1.199; RXN-13294)
   enzyme: very-long-chain 3-oxoacyl-CoA synthase, encoded by Zm00023ab005620, Zm00023ab007190, Zm00023ab010130, Zm00023ab011670, Zm00023ab019260, Zm00023ab027510, Zm00023ab037970, Zm00023ab047810, Zm00023ab049990, Zm00023ab056090, Zm00023ab059010, Zm00023ab073170, Zm00023ab120980, Zm00023ab137800, Zm00023ab167240, Zm00023ab167250, Zm00023ab172080, Zm00023ab184000, Zm00023ab188310, Zm00023ab195430, Zm00023ab229110, Zm00023ab248130, Zm00023ab260990, Zm00023ab266140, Zm00023ab289220, Zm00023ab304860, Zm00023ab305180, Zm00023ab320300, Zm00023ab328460, Zm00023ab352150, Zm00023ab353840, Zm00023ab354140, Zm00023ab390990, Zm00023ab396470, Zm00023ab402870, Zm00023ab409720, Zm00023ab411050, Zm00023ab425930
2. 3-oxoicosanoyl-CoA + NADPH + H+ => (3R)-3-hydroxy-arachidoyl-CoA + NADP+ (EC 1.1.1.330; RXN-13298)
   enzyme: very-long-chain 3-oxoacyl-CoA reductase, encoded by Zm00023ab001520, Zm00023ab017950, Zm00023ab023590, Zm00023ab123350, Zm00023ab127500, Zm00023ab189240, Zm00023ab206890, Zm00023ab253560, Zm00023ab316950, Zm00023ab389580, Zm00023ab392010, Zm00023ab402550, Zm00023ab432870
3. (3R)-3-hydroxy-arachidoyl-CoA => trans-arachido-2-enoyl-CoA + H2O (EC 4.2.1.134; RXN-13302)
   enzyme: very-long-chain (3R)-3-hydroxyacyl-CoA dehydratase, encoded by Zm00023ab127560, Zm00023ab346000, Zm00023ab362140, Zm00023ab391010
4. trans-arachido-2-enoyl-CoA + NADPH + H+ => arachidoyl-CoA + NADP+ (EC 1.3.1.93; RXN-13306)
   enzyme: very-long-chain enoyl-CoA reductase, encoded by Zm00023ab120370, Zm00023ab345990
5. arachidoyl-CoA + malonyl-CoA + H+ => 3-oxo-behenoyl-CoA + CO2 + coenzyme A (EC 2.3.1.199; RXN-13295)
   no enzyme is linked to this step in the database
6. 3-oxo-behenoyl-CoA + NADPH + H+ => (3R)-3-hydroxy-behenoyl-CoA + NADP+ (EC 1.1.1.330; RXN-13299)
   no enzyme is linked to this step in the database
7. (3R)-3-hydroxy-behenoyl-CoA => trans-docos-2-enoyl-CoA + H2O (EC 4.2.1.134; RXN-13303)
   no enzyme is linked to this step in the database
8. trans-docos-2-enoyl-CoA + NADPH + H+ => docosanoyl-CoA + NADP+ (EC 1.3.1.93; RXN-13307)
   no enzyme is linked to this step in the database
9. docosanoyl-CoA + malonyl-CoA + H+ => 3-oxo-lignoceroyl-CoA + CO2 + coenzyme A (EC 2.3.1.199; RXN-13297)
   no enzyme is linked to this step in the database
10. 3-oxo-lignoceroyl-CoA + NADPH + H+ => (3R)-3-hydroxy-lignoceroyl-CoA + NADP+ (EC 1.1.1.330; RXN-13300)
   no enzyme is linked to this step in the database
11. (3R)-3-hydroxy-lignoceroyl-CoA => trans-lignocer-2-enoyl-CoA + H2O (EC 4.2.1.134; RXN-13304)
   no enzyme is linked to this step in the database
12. trans-lignocer-2-enoyl-CoA + NADPH + H+ => lignoceroyl-CoA + NADP+ (EC 1.3.1.93; RXN-13308)
   no enzyme is linked to this step in the database
13. lignoceroyl-CoA + malonyl-CoA + H+ => 3-oxo-cerotoyl-CoA + CO2 + coenzyme A (EC 2.3.1.199; RXN-13296)
   no enzyme is linked to this step in the database
14. 3-oxo-cerotoyl-CoA + NADPH + H+ => (3R)-3-hydroxy-cerotoyl-CoA + NADP+ (EC 1.1.1.330; RXN-13301)
   no enzyme is linked to this step in the database
15. (3R)-3-hydroxy-cerotoyl-CoA => trans-cerot-2-enoyl-CoA + H2O (EC 4.2.1.134; RXN-13305)
   no enzyme is linked to this step in the database
16. trans-cerot-2-enoyl-CoA + NADPH + H+ => cerotoyl-CoA + NADP+ (EC 1.3.1.93; RXN-13309)
   no enzyme is linked to this step in the database

Genes (57): Zm00023ab005620, Zm00023ab007190, Zm00023ab010130, Zm00023ab011670, Zm00023ab019260, Zm00023ab027510, Zm00023ab037970, Zm00023ab047810, Zm00023ab049990, Zm00023ab056090, Zm00023ab059010, Zm00023ab073170, Zm00023ab120980, Zm00023ab137800, Zm00023ab167240, Zm00023ab167250, Zm00023ab172080, Zm00023ab184000, Zm00023ab188310, Zm00023ab195430, Zm00023ab229110, Zm00023ab248130, Zm00023ab260990, Zm00023ab266140, Zm00023ab289220, Zm00023ab304860, Zm00023ab305180, Zm00023ab320300, Zm00023ab328460, Zm00023ab352150, Zm00023ab353840, Zm00023ab354140, Zm00023ab390990, Zm00023ab396470, Zm00023ab402870, Zm00023ab409720, Zm00023ab411050, Zm00023ab425930, Zm00023ab001520, Zm00023ab017950, Zm00023ab023590, Zm00023ab123350, Zm00023ab127500, Zm00023ab189240, Zm00023ab206890, Zm00023ab253560, Zm00023ab316950, Zm00023ab389580, Zm00023ab392010, Zm00023ab402550, Zm00023ab432870, Zm00023ab127560, Zm00023ab346000, Zm00023ab362140, Zm00023ab391010, Zm00023ab120370, Zm00023ab345990
